Tetrahydrofolate biosynthesis in Soehngenia longivitae

Class: Cofactor biosynthesis. Proteins placed by automatic annotation (unreviewed entries).

Other members. Genes: E4100_02760 (A0A4Z0D9G1)
